L-homocysteine biosynthesis in Ferriphaselus amnicola

Class: Amino-acid biosynthesis. Proteins placed by automatic annotation (unreviewed entries).

Sub-pathway: L-homocysteine from S-adenosyl-L-homocysteine
Step 1 of 1: adenosylhomocysteinase (EC 3.13.2.1). Genes: ahcY (OYT1_ch2618, A0A2Z6GF58)
  S-adenosyl-L-homocysteine + H2O = L-homocysteine + adenosine [RHEA:21708]
